Pathway: D-Amino acid metabolism - Methanobrevibacter olleyae
KEGG pathway mol00470
Organism: Methanobrevibacter olleyae (Prokaryotes > Archaea > Methanobacteriota > Methanobrevibacter)
Derived from the reference map by orthology, which does not show that the pathway is active here.
Class: Metabolism > Metabolism of other amino acids

Reactions
* D-Glutamine => D-Glutamate. D-Glutamine + H2O <=> D-Glutamate + Ammonia (R01579, EC 3.5.1.2). Catalysed by phosphoribosylformylglycinamidine synthase subunit PurQ / glutaminase: YLM1_1025.
* D-Glutamate => UDP-N-acetylmuramoyl-L-alanyl-D-glutamate. ATP + UDP-N-acetylmuramoyl-L-alanine + D-Glutamate <=> ADP + Orthophosphate + UDP-N-acetylmuramoyl-L-alanyl-D-glutamate (R02783, EC 6.3.2.9). Catalysed by UDP-N-acetylmuramoylalanine--D-glutamate ligase: YLM1_0749.
* LL-2,6-Diaminoheptanedioate <=> meso-2,6-Diaminoheptanedioate (R02735, EC 5.1.1.7). Catalysed by diaminopimelate epimerase: YLM1_1520.
* meso-2,6-Diaminoheptanedioate => L-Lysine. meso-2,6-Diaminoheptanedioate <=> L-Lysine + CO2 (R00451, EC 4.1.1.20). Catalysed by diaminopimelate decarboxylase: YLM1_1521.
